A KEGG organism pathway
Organism: Cucurbita moschata (crookneck pumpkin) (Eukaryotes > Plants > Eudicots > Cucumber family)
Derived from the reference map by orthology, which does not show that the pathway is active here.

[Interactions and regulation (reference wiring, genes placed by orthology)]
  Key: -> activation, -| inhibition, => induced expression, =| repressed expression, --- binding, -+- dissociation, ..> indirect effect, -/- lost interaction, ... state change.
  111437775 [NCBP1]/111461363 [NCBP1] --- 111448282 [NCBP2]/111451051 [NCBP2]; 111431113 [UPF1]/111442920 [UPF1]
  111432181 [NUDT21] group (111432181 [NUDT21], 111444047 [NUDT21], 111450684 [NUDT21], 111453755 [NUDT21]) --- 111442737 [CPSF6_7]/111442738 [CPSF6_7]/111446757 [CPSF6_7]
  111430040 [CLP1] --- 111440036 [PCF11] group (111440036 [PCF11], 111441800 [PCF11], 111442777 [PCF11], 111457064 [PCF11])
  the complex of 111449842 [CPSF3]/111458343 [CPSF3] + 111430467 [CPSF2] + 111439584 [CPSF1] + 111434076 [CPSF4]/111445522 [CPSF4]/111457116 [CPSF4] --- the complex of 111445002 [PFS2]/111464157 [PFS2] + 111433621 [WDR82]/111442338 [WDR82] + 111440901 [PPP1C] group (111440901 [PPP1C], 111442108 [PPP1C], 111443914 [PPP1C], 111445282 [PPP1C], 111446897 [PPP1C], 111447456 [PPP1C], 111447890 [PPP1C], 111450598 [PPP1C], 111458264 [PPP1C], 111461641 [PPP1C]) + 111452263 [SSU72]
  111443713 [SYMPK]/111446048 [SYMPK]/111453255 [SYMPK] --- the complex of 111431271 [CSTF1] + 111445495 [CSTF2]/111464146 [CSTF2] + 111432400 [CSTF3]
  111432644 [MSI] group (111432644 [MSI], 111434205 [MSI], 111437391 [MSI], 111438656 [MSI], 111438739 [MSI], 111446397 [MSI], 111449066 [MSI], 111451705 [MSI], 111451738 [MSI], 111460283 [MSI], 111462511 [MSI], 111463883 [MSI], 111464301 [MSI]) --- 111430615 [PABPC] group (111430615 [PABPC], 111434661 [PABPC], 111442260 [PABPC], 111445344 [PABPC], 111447895 [PABPC], 111455064 [PABPC], 111456607 [PABPC], 111460708 [PABPC], 111461096 [PABPC])
  111455832 [ETF1]/111461184 [ETF1] --- the complex of 111431113 [UPF1]/111442920 [UPF1] + 111445073 [UPF2]/111458622 [UPF2] + 111432763 [UPF3]/111452331 [UPF3]
  the complex of 111431113 [UPF1]/111442920 [UPF1] + 111445073 [UPF2]/111458622 [UPF2] + 111432763 [UPF3]/111452331 [UPF3] --- 111431604 [ERF3]/111457086 [ERF3]
  111431604 [ERF3]/111457086 [ERF3] --- 111430615 [PABPC] group
  111448933 [SMG1] --- 111432366 [PPP2C] group (111432366 [PPP2C], 111435461 [PPP2C], 111448299 [PPP2C], 111450537 [PPP2C], 111454384 [PPP2C], 111458460 [PPP2C], 111459790 [PPP2C], 111449622 [PPP2R1], 111458482 [PPP2R1], 111435256 [PPP2R2], 111452369 [PPP2R2], 111456210 [PPP2R2], 111458062 [PPP2R2], 111464372 [PPP2R2], 111436190 [PPP2R3], 111443963 [PPP2R3], 111446401 [PPP2R3], 111460292 [PPP2R3], 111433049 [PPP2R5], 111436204 [PPP2R5], 111444109 [PPP2R5], 111444815 [PPP2R5], 111450438 [PPP2R5], 111451624 [PPP2R5], 111454096 [PPP2R5], 111454208 [PPP2R5], 111457354 [PPP2R5], 111462718 [PPP2R5], 111463212 [PPP2R5]); 111436815 [SMG7]/111461458 [SMG7]
  111448933 [SMG1] -> 111431113 [UPF1]/111442920 [UPF1] (phosphorylation, binding/association)
  111436815 [SMG7]/111461458 [SMG7] --- 111431113 [UPF1]/111442920 [UPF1]
  111443126 [HBS1] --- 111439954 [PELO]

[Genes]
  111446362: mRNA cap guanine-N7 methyltransferase 1 [K00565; EC 2.1.1.56]
  111449271: mRNA cap guanine-N7 methyltransferase 2 [K00565; EC 2.1.1.56]
  111455832: eukaryotic peptide chain release factor subunit 1-3 [K03265]
  111461184: eukaryotic peptide chain release factor subunit 1-3-like [K03265]
  111431604: eukaryotic peptide chain release factor GTP-binding subunit ERF3A isoform X1 [K03267]
  111457086: eukaryotic peptide chain release factor GTP-binding subunit ERF3A-like [K03267]
  111449622: serine/threonine-protein phosphatase 2A 65 kDa regulatory subunit A beta isoform-like [K03456]
  111458482: serine/threonine-protein phosphatase 2A 65 kDa regulatory subunit A beta isoform [K03456]
  111435256: serine/threonine protein phosphatase 2A 55 kDa regulatory subunit B beta isoform-like isoform X1 [K04354]
  111452369: serine/threonine protein phosphatase 2A 55 kDa regulatory subunit B beta isoform-like isoform X1 [K04354]
  111456210: serine/threonine protein phosphatase 2A 55 kDa regulatory subunit B beta isoform-like isoform X1 [K04354]
  111458062: serine/threonine protein phosphatase 2A 55 kDa regulatory subunit B beta isoform-like [K04354]
  111464372: serine/threonine protein phosphatase 2A 55 kDa regulatory subunit B beta isoform-like [K04354]
  111432366: serine/threonine-protein phosphatase PP2A-4 catalytic subunit isoform X1 [K04382; EC 3.1.3.16]
  111435461: serine/threonine-protein phosphatase PP2A-4 catalytic subunit-like [K04382; EC 3.1.3.16]
  111448299: serine/threonine-protein phosphatase PP2A-2 catalytic subunit-like [K04382; EC 3.1.3.16]
  111450537: serine/threonine-protein phosphatase PP2A-2 catalytic subunit-like [K04382; EC 3.1.3.16]
  111454384: serine/threonine-protein phosphatase PP2A-2 catalytic subunit [K04382; EC 3.1.3.16]
  111458460: serine/threonine-protein phosphatase PP2A catalytic subunit-like [K04382; EC 3.1.3.16]
  111459790: serine/threonine-protein phosphatase PP2A-2 catalytic subunit-like [K04382; EC 3.1.3.16]
  111443713: symplekin-like isoform X1 [K06100]
  111446048: symplekin isoform X1 [K06100]
  111453255: symplekin isoform X1 [K06100]
  111440901: serine/threonine-protein phosphatase PP1-like [K06269; EC 3.1.3.16]
  111442108: serine/threonine-protein phosphatase PP1-like [K06269; EC 3.1.3.16]
  111443914: serine/threonine-protein phosphatase PP1-like [K06269; EC 3.1.3.16]
  111445282: serine/threonine-protein phosphatase PP1 isozyme 4 [K06269; EC 3.1.3.16]
  111446897: serine/threonine-protein phosphatase PP1-like [K06269; EC 3.1.3.16]
  111447456: serine/threonine-protein phosphatase PP1 isozyme 3-like [K06269; EC 3.1.3.16]
  111447890: serine/threonine-protein phosphatase PP1 isozyme 4-like [K06269; EC 3.1.3.16]
  111450598: serine/threonine-protein phosphatase PP1 [K06269; EC 3.1.3.16]
  111458264: serine/threonine-protein phosphatase PP1 isozyme 4-like [K06269; EC 3.1.3.16]
  111461641: serine/threonine-protein phosphatase PP1-like [K06269; EC 3.1.3.16]
  111439954: protein PELOTA 1 [K06965]
  111448933: serine/threonine-protein kinase SMG1-like isoform X1 [K08873; EC 2.7.11.1]
  111436190: serine/threonine protein phosphatase 2A regulatory subunit B''beta-like [K11583]
  111443963: serine/threonine protein phosphatase 2A regulatory subunit B''beta-like [K11583]
  111446401: probable serine/threonine-protein phosphatase 2A regulatory subunit B'' subunit TON2 [K11583]
  111460292: probable serine/threonine protein phosphatase 2A regulatory subunit B''delta [K11583]
  111433049: serine/threonine protein phosphatase 2A 57 kDa regulatory subunit B' beta isoform-like [K11584]
  111436204: serine/threonine protein phosphatase 2A 57 kDa regulatory subunit B' kappa isoform-like [K11584]
  111444109: serine/threonine protein phosphatase 2A 57 kDa regulatory subunit B' kappa isoform-like [K11584]
  111444815: serine/threonine protein phosphatase 2A 57 kDa regulatory subunit B' theta isoform-like [K11584]
  111450438: serine/threonine protein phosphatase 2A 57 kDa regulatory subunit B' kappa isoform-like [K11584]
  111451624: serine/threonine protein phosphatase 2A 57 kDa regulatory subunit B' beta isoform-like [K11584]
  111454096: serine/threonine protein phosphatase 2A 57 kDa regulatory subunit B' theta isoform-like [K11584]
  111454208: serine/threonine protein phosphatase 2A 57 kDa regulatory subunit B' kappa isoform-like [K11584]
  111457354: serine/threonine protein phosphatase 2A 57 kDa regulatory subunit B' theta isoform-like [K11584]
  111462718: serine/threonine protein phosphatase 2A 57 kDa regulatory subunit B' theta isoform-like [K11584]
  111463212: serine/threonine protein phosphatase 2A 57 kDa regulatory subunit B' beta isoform-like [K11584]
  111454236: DEAD-box ATP-dependent RNA helicase 56-like [K12812; EC 5.6.2.7]
  111462573: DEAD-box ATP-dependent RNA helicase 56 [K12812; EC 5.6.2.7]
  111435887: histone acetyltransferase KAT6A-like isoform X1 [K12875]
  111447305: apoptotic chromatin condensation inducer in the nucleus-like [K12875]
  111437784: RNA-binding protein Y14-like [K12876]
  111461789: RNA-binding protein Y14-like [K12876]
  111441228: protein mago nashi homolog [K12877]
  111452479: protein mago nashi homolog [K12877]
  111442248: THO complex subunit 4D-like [K12881]
  111451345: THO complex subunit 4A-like [K12881]
  111452298: THO complex subunit 4A-like isoform X1 [K12881]
  111464665: THO complex subunit 4B-like [K12881]
  111437775: nuclear cap-binding protein subunit 1-like [K12882]
  111461363: nuclear cap-binding protein subunit 1-like [K12882]
  111448282: nuclear cap-binding protein subunit 2-like isoform X1 [K12883]
  111451051: nuclear cap-binding protein subunit 2-like [K12883]
  111442104: eukaryotic initiation factor 4A-3 [K13025; EC 5.6.2.7]
  111452540: eukaryotic initiation factor 4A-3-like [K13025; EC 5.6.2.7]
  111452003: transcription initiation factor TFIID subunit 15b-like [K13098]
  111464812: transcription initiation factor TFIID subunit 15b-like [K13098]
  111430764: pinin [K13114]
  111430615: polyadenylate-binding protein 8-like [K13126]
  111434661: polyadenylate-binding protein 2 [K13126]
  111442260: LOW QUALITY PROTEIN: polyadenylate-binding protein 7-like [K13126]
  111445344: polyadenylate-binding protein 3-like [K13126]
  111447895: polyadenylate-binding protein 2-like [K13126]
  111455064: polyadenylate-binding protein 2-like [K13126]
  111456607: 30S ribosomal protein 2, chloroplastic-like isoform X1 [K13126]
  111460708: 30S ribosomal protein 2, chloroplastic-like [K13126]
  111461096: polyadenylate-binding protein 3 [K13126]
  111452247: serine/arginine repetitive matrix protein 1-like [K13171]
  111464695: serine/arginine repetitive matrix protein 1-like isoform X1 [K13171]
  111438145: mRNA-capping enzyme isoform X1 [K13917; EC 2.7.7.50, 3.6.1.74]
  111453716: mRNA-capping enzyme-like isoform X1 [K13917; EC 2.7.7.50, 3.6.1.74]
  111437835: partner of Y14 and mago-like [K14294]
  111455616: partner of Y14 and mago-like [K14294]
  111448519: histone deacetylase complex subunit SAP18-like [K14324]
  111450421: histone deacetylase complex subunit SAP18-like [K14324]
  111443390: serine/arginine-rich splicing factor SR45-like [K14325]
  111445960: serine/arginine-rich splicing factor SR45-like isoform X1 [K14325]
  111431113: regulator of nonsense transcripts 1 homolog [K14326; EC 5.6.2.5, 5.6.2.3]
  111442920: regulator of nonsense transcripts 1 homolog isoform X1 [K14326; EC 5.6.2.5, 5.6.2.3]
  111445073: regulator of nonsense transcripts UPF2-like [K14327]
  111458622: regulator of nonsense transcripts UPF2-like [K14327]
  111432763: regulator of nonsense transcripts UPF3-like [K14328]
  111452331: regulator of nonsense transcripts UPF3-like isoform X1 [K14328]
  111431562: nuclear poly(A) polymerase 1-like [K14376; EC 2.7.7.19]
  111455805: nuclear poly(A) polymerase 4-like [K14376; EC 2.7.7.19]
  111457031: nuclear poly(A) polymerase 1-like [K14376; EC 2.7.7.19]
  111462377: nuclear poly(A) polymerase 4-like isoform X1 [K14376; EC 2.7.7.19]
  111464314: nuclear poly(A) polymerase 4-like [K14376; EC 2.7.7.19]
  111430545: polyadenylate-binding protein 1-like isoform X1 [K14396]
  111430800: polyadenylate-binding protein 2-like isoform X1 [K14396]
  111435898: polyadenylate-binding protein 2-like [K14396]
  111447055: polyadenylate-binding protein 1-like isoform X1 [K14396]
  111447876: polyadenylate-binding protein 2-like [K14396]
  111463324: polyadenylate-binding protein 3-like [K14396]
  111432181: pre-mRNA cleavage factor Im 25 kDa subunit 2 [K14397]
  111444047: pre-mRNA cleavage factor Im 25 kDa subunit 1 [K14397]
  111450684: pre-mRNA cleavage factor Im 25 kDa subunit 1-like [K14397]
  111453755: pre-mRNA cleavage factor Im 25 kDa subunit 2-like [K14397]
  111442737: cleavage and polyadenylation specificity factor subunit CG7185-like [K14398]
  111442738: cleavage and polyadenylation specificity factor subunit 6-like [K14398]
  111446757: uncharacterized protein LOC111446757 [K14398]
  111430040: protein CLP1 homolog [K14399; EC 2.7.1.78]
  111440036: polyadenylation and cleavage factor homolog 4-like isoform X1 [K14400]
  111441800: uncharacterized protein LOC111441800 isoform X1 [K14400]
  111442777: uncharacterized protein LOC111442777 isoform X1 [K14400]
  111457064: polyadenylation and cleavage factor homolog 4-like [K14400]
  111439584: cleavage and polyadenylation specificity factor subunit 1 isoform X1 [K14401]
  111430467: cleavage and polyadenylation specificity factor subunit 2 [K14402]
  111449842: cleavage and polyadenylation specificity factor subunit 3-I-like [K14403; EC 3.1.27.-]
  111458343: cleavage and polyadenylation specificity factor subunit 3-I-like [K14403; EC 3.1.27.-]
  111434076: 30-kDa cleavage and polyadenylation specificity factor 30-like [K14404]
  111445522: uncharacterized protein LOC111445522 [K14404]
  111457116: 30-kDa cleavage and polyadenylation specificity factor 30-like [K14404]
  111431271: cleavage stimulation factor subunit 50 isoform X1 [K14406]
  111445495: cleavage stimulating factor 64-like isoform X1 [K14407]
  111464146: cleavage stimulating factor 64 [K14407]
  111432400: cleavage stimulation factor subunit 77 [K14408]
  111436815: protein SMG7-like [K14409]
  111461458: protein SMG7-like [K14409]
  111432644: heterogeneous nuclear ribonucleoprotein 1-like [K14411]
  111434205: heterogeneous nuclear ribonucleoprotein 1-like isoform X1 [K14411]
  111437391: heterogeneous nuclear ribonucleoprotein 1-like [K14411]
  111438656: heterogeneous nuclear ribonucleoprotein D0-like [K14411]
  111438739: heterogeneous nuclear ribonucleoprotein 1-like [K14411]
  111446397: RNA-binding protein 1-like [K14411]
  111449066: heterogeneous nuclear ribonucleoprotein 1 isoform X1 [K14411]
  111451705: RNA-binding protein Musashi homolog 2-like isoform X1 [K14411]
  111451738: heterogeneous nuclear ribonucleoprotein 1-like [K14411]
  111460283: heterogeneous nuclear ribonucleoprotein 1-like [K14411]
  111462511: heterogeneous nuclear ribonucleoprotein 1-like isoform X1 [K14411]
  111463883: heterogeneous nuclear ribonucleoprotein 1-like [K14411]
  111464301: heterogeneous nuclear ribonucleoprotein 1-like [K14411]
  111443126: HBS1-like protein isoform X1 [K14416]
  111433621: protein ANTHESIS POMOTING FACTOR 1 isoform X1 [K14962]
  111442338: protein ANTHESIS POMOTING FACTOR 1 isoform X1 [K14962]
  111445002: flowering time control protein FY-like isoform X1 [K15542]
  111464157: flowering time control protein FY-like isoform X1 [K15542]
  111452263: RNA polymerase II subunit A C-terminal domain phosphatase SSU72 [K15544; EC 3.1.3.16]
  111442167: DEAD-box ATP-dependent RNA helicase 38 [K18655; EC 5.6.2.7]
  111458652: protein GLE1 isoform X1 [K18723]

Name of this pathway: mRNA surveillance pathway - Cucurbita moschata (crookneck pumpkin)
KEGG pathway cmos03015
Class: Genetic Information Processing > Translation
